Organism: Bicyclus anynana. Proteins placed by automatic annotation (unreviewed entries).

Other members. Genes: LOC112058569 (A0A6J1PBI5)

Pathway: fatty acid metabolism (lipid metabolism) in Bicyclus anynana.
